Fatty acid beta-oxidation in Glycomyces terrestris

Class: Lipid metabolism. Proteins placed by automatic annotation (unreviewed entries).

Member: 3-hydroxyacyl-CoA dehydrogenase (EC 1.1.1.35). Genes: EIW28_07160 (A0A426V0E4)
  a (3S)-3-hydroxyacyl-CoA + NAD(+) = a 3-oxoacyl-CoA + NADH + H(+) [RHEA:22432]
